A KEGG organism pathway
Organism: Bradyrhizobium guangdongense (Prokaryotes > Bacteria > Alphaproteobacteria > Bradyrhizobium)
The steps and any description are KEGG's general ones. This genome's genes are matched to them by orthology.

[Reactions]
Geranoyl-CoA => 3-(4-Methylpent-3-en-1-yl)pent-2-enedioyl-CoA. ATP + Geranoyl-CoA + HCO3- <=> ADP + Orthophosphate + 3-(4-Methylpent-3-en-1-yl)pent-2-enedioyl-CoA (R03494, EC 6.4.1.5). Catalysed by geranyl-CoA carboxylase alpha subunit: X265_35105; geranyl-CoA carboxylase beta subunit: X265_35110.
3-Hydroxy-3-(4-methylpent-3-en-1-yl)glutaryl-CoA => 7-Methyl-3-oxo-6-octenoyl-CoA. 3-Hydroxy-3-(4-methylpent-3-en-1-yl)glutaryl-CoA <=> 7-Methyl-3-oxo-6-octenoyl-CoA + Acetate (R08090, EC 4.1.3.4). Catalysed by hydroxymethylglutaryl-CoA lyase: X265_00730, X265_18845, X265_37555.
(2E)-5-Methylhexa-2,4-dienoyl-CoA => 3-Hydroxy-5-methylhex-4-enoyl-CoA. (2E)-5-Methylhexa-2,4-dienoyl-CoA + H2O <=> 3-Hydroxy-5-methylhex-4-enoyl-CoA (R08093, EC 4.2.1.17). Catalysed by enoyl-CoA hydratase: X265_25825; 3-hydroxyacyl-CoA dehydrogenase / enoyl-CoA hydratase / 3-hydroxybutyryl-CoA epimerase: X265_34095, X265_28985.
3-Hydroxy-5-methylhex-4-enoyl-CoA => 5-Methyl-3-oxo-4-hexenoyl-CoA. 3-Hydroxy-5-methylhex-4-enoyl-CoA + NAD+ <=> 5-Methyl-3-oxo-4-hexenoyl-CoA + NADH + H+ (R08094, EC 1.1.1.35). Catalysed by 3-hydroxyacyl-CoA dehydrogenase / enoyl-CoA hydratase / 3-hydroxybutyryl-CoA epimerase: X265_34095, X265_28985.
cis-2-Methyl-5-isopropylhexa-2,5-dienoyl-CoA => 3-Hydroxy-2,6-dimethyl-5-methylene-heptanoyl-CoA. cis-2-Methyl-5-isopropylhexa-2,5-dienoyl-CoA + H2O <=> 3-Hydroxy-2,6-dimethyl-5-methylene-heptanoyl-CoA (R06411, EC 4.2.1.17). Catalysed by enoyl-CoA hydratase: X265_25825; 3-hydroxyacyl-CoA dehydrogenase / enoyl-CoA hydratase / 3-hydroxybutyryl-CoA epimerase: X265_34095, X265_28985.
trans-2-Methyl-5-isopropylhexa-2,5-dienoyl-CoA => 3-Hydroxy-2,6-dimethyl-5-methylene-heptanoyl-CoA. trans-2-Methyl-5-isopropylhexa-2,5-dienoyl-CoA + H2O <=> 3-Hydroxy-2,6-dimethyl-5-methylene-heptanoyl-CoA (R06412, EC 4.2.1.17). Catalysed by enoyl-CoA hydratase: X265_25825; 3-hydroxyacyl-CoA dehydrogenase / enoyl-CoA hydratase / 3-hydroxybutyryl-CoA epimerase: X265_34095, X265_28985.
Links (R)-(+)-Citronellal and Citronellate. (R)-(+)-Citronellal + NAD+ + H2O <=> Citronellate + NADH + H+ (R08087, EC 1.2.1.-). Catalysed by citronellol/citronellal dehydrogenase: X265_37780.
Citronellyl-CoA => Geranoyl-CoA. Citronellyl-CoA + Acceptor <=> Geranoyl-CoA + Reduced acceptor (R08089, EC 1.3.99.-). Catalysed by citronellyl-CoA dehydrogenase: X265_35130.
Links (S)-(-)-Citronellal and Citronellate. (S)-(-)-Citronellal + NAD+ + H2O <=> Citronellate + NADH + H+ (R08096, EC 1.2.1.-). Catalysed by citronellol/citronellal dehydrogenase: X265_37780.
Links beta-Citronellol and (R)-(+)-Citronellal. beta-Citronellol + NAD+ <=> (R)-(+)-Citronellal + NADH + H+ (R10125, EC 1.1.1.-). Catalysed by citronellol/citronellal dehydrogenase: X265_37780.
Links (-)-Citronellol and (S)-(-)-Citronellal. (-)-Citronellol + NAD+ <=> (S)-(-)-Citronellal + NADH + H+ (R10126, EC 1.1.1.-). Catalysed by citronellol/citronellal dehydrogenase: X265_37780.

The pathway described above: Pinene, camphor and geraniol degradation - Bradyrhizobium guangdongense
KEGG pathway bgq00907
Class: Metabolism > Metabolism of terpenoids and polyketides
